CDP-diacylglycerol biosynthesis in Schumannella soli

Class: Phospholipid metabolism. Proteins placed by automatic annotation (unreviewed entries).

Sub-pathway: CDP-diacylglycerol from sn-glycerol 3-phosphate
Step 3 of 3: phosphatidate cytidylyltransferase (EC 2.7.7.41). Genes: FJ657_06005 (A0A506XUN0)
  a 1,2-diacyl-sn-glycero-3-phosphate + CTP + H(+) = a CDP-1,2-diacyl-sn-glycerol + diphosphate [RHEA:16229]
